One subsystem of EMBL GEMs Tumebacillus flagellatus GST4, a genome-scale metabolic model of Tumebacillus flagellatus GST4: 3 reactions and 5 genes.
The model file names no subsystems; reactions are grouped by the subsystem or pathway that their identifiers have in BiGG, VMH, KEGG or MetaCyc, so a group may be only a fragment of its pathway.

1. ACP1 FMN, EC 3.1.3.2
   FMN + H2O -> Phosphate + Riboflavin  (cytosol)
   Genes: WP_038085459.1 or WP_081857117.1

2. GTP cyclohydrolase II
   GTP + 3 H2O -> Formate + 2 H+ + Diphosphate + 2 5 Diamino 6 hydroxy 4 5 phosphoribosylamino pyrimidine  (cytosol)
   Genes: WP_038091934.1 or WP_052035973.1

3. Diaminohydroxyphosphoribosylaminopyrimidine deaminase
   H+ + H2O + 2 5 Diamino 6 hydroxy 4 5 phosphoribosylamino pyrimidine -> 5-Amino-6-(5'-phosphoribosylamino)uracil + Ammonium  (cytosol)
   Genes: WP_052035972.1

Genes: WP_038085459.1, WP_081857117.1, WP_052035972.1, WP_038091934.1, WP_052035973.1

Subsystem: Riboflavin metabolism